A KEGG organism pathway
Organism: Melampsora larici-populina (Eukaryotes > Fungi > Basidiomycetes > Pucciniomycetes)
Genes are placed on KEGG's reference pathway by orthology. The organism may not use every step.

Reactions
  O-1-Alk-1-enyl-2-acyl-sn-glycero-3-phosphoethanolamine => 1-(1-Alkenyl)-sn-glycero-3-phosphoethanolamine. O-1-Alk-1-enyl-2-acyl-sn-glycero-3-phosphoethanolamine + H2O <=> 1-(1-Alkenyl)-sn-glycero-3-phosphoethanolamine + Carboxylate (R07379, EC 3.1.1.4). Catalysed by cytosolic phospholipase A2: MELLADRAFT_86725.
  O-1-Alk-1-enyl-2-acyl-sn-glycero-3-phosphoethanolamine <=> 1-Alkenyl-2-acylglycerol. O-1-Alk-1-enyl-2-acyl-sn-glycero-3-phosphoethanolamine + CMP <=> 1-Alkenyl-2-acylglycerol + CDP-ethanolamine (R07384, EC 2.7.8.1). Catalysed by ethanolaminephosphotransferase: MELLADRAFT_36939, MELLADRAFT_73391.
  O-1-Alk-1-enyl-2-acyl-sn-glycero-3-phosphoethanolamine => 2-Acyl-1-(1-alkenyl)-sn-glycero-3-phosphate. O-1-Alk-1-enyl-2-acyl-sn-glycero-3-phosphoethanolamine + H2O <=> 2-Acyl-1-(1-alkenyl)-sn-glycero-3-phosphate + Ethanolamine (R07385, EC 3.1.4.4). Catalysed by phospholipase D1/2: MELLADRAFT_47242, MELLADRAFT_48625.
  2-Acetyl-1-alkyl-sn-glycero-3-phosphocholine => 1-Organyl-2-lyso-sn-glycero-3-phosphocholine. 2-Acetyl-1-alkyl-sn-glycero-3-phosphocholine + H2O <=> 1-Organyl-2-lyso-sn-glycero-3-phosphocholine + Acetate (R04452, EC 3.1.1.47). Catalysed by platelet-activating factor acetylhydrolase: MELLADRAFT_72815; platelet-activating factor acetylhydrolase IB subunit alpha: MELLADRAFT_115481.
  1-Organyl-2-lyso-sn-glycero-3-phosphocholine => 2-Acetyl-1-alkyl-sn-glycero-3-phosphocholine. Acetyl-CoA + 1-Organyl-2-lyso-sn-glycero-3-phosphocholine <=> CoA + 2-Acetyl-1-alkyl-sn-glycero-3-phosphocholine (R03437, EC 2.3.1.67). Catalysed by lysophospholipid acyltransferase: MELLADRAFT_44223, MELLADRAFT_46238.
  1-Radyl-2-acyl-sn-glycero-3-phosphocholine => 1-Organyl-2-lyso-sn-glycero-3-phosphocholine. 1-Radyl-2-acyl-sn-glycero-3-phosphocholine + H2O <=> 1-Organyl-2-lyso-sn-glycero-3-phosphocholine + Carboxylate (R07387, EC 3.1.1.4). Catalysed by cytosolic phospholipase A2: MELLADRAFT_86725.
  1-Alkyl-2-acylglycerol => 1-Alkyl-2-acylglycerophosphoethanolamine. CDP-ethanolamine + 1-Alkyl-2-acylglycerol <=> CMP + 1-Alkyl-2-acylglycerophosphoethanolamine (R06364, EC 2.7.8.1). Catalysed by ethanolaminephosphotransferase: MELLADRAFT_36939, MELLADRAFT_73391.

Compounds on the reference map, across all species
sn-Glycero-3-phosphocholine; Plasmenylcholine; sn-Glycero-3-phosphoethanolamine; 2-Acetyl-1-alkyl-sn-glycero-3-phosphate; 1-Alkyl-sn-glycerol; 1-Alkyl-2-acylglycerol; Acylglycerone phosphate; 1-Alkenyl-2-acylglycerol; O-Alkylglycerone phosphate; 1-Alkyl-2-acetyl-sn-glycerol; 1-Alkyl-sn-glycero-3-phosphate; 1-Organyl-2-lyso-sn-glycero-3-phosphocholine; 1-O-Alkyl-2-acetyl-3-acyl-sn-glycerol; 1-Alkyl-2-acylglycerophosphoethanolamine; 1-(1-Alkenyl)-sn-glycero-3-phosphocholine; 2-Acetyl-1-alkyl-sn-glycero-3-phosphocholine; 1-(1-Alkenyl)-sn-glycero-3-phosphoethanolamine; O-1-Alk-1-enyl-2-acyl-sn-glycero-3-phosphoethanolamine; 1-Radyl-2-acyl-sn-glycero-3-phosphocholine; 2-Acyl-1-alkyl-sn-glycero-3-phosphate; 1-(1-Alkenyl)-sn-glycerol; 1-(1-Alkenyl)-sn-glycero-3-phosphate; 2-Acyl-1-(1-alkenyl)-sn-glycero-3-phosphate; Seminolipid; Galactosyl-1-alkyl-2-acylglycerol

Name of this pathway: Ether lipid metabolism - Melampsora larici-populina
KEGG pathway mlr00565
Class: Metabolism > Lipid metabolism

Related pathways
  Glycerophospholipid metabolism
